Organism: Solanum lycopersicum
Source: MapMan bin assignment (PLAZA 5.0)

UDP-N-acetylglucosamine O-acyltransferase (1):
- Solyc12g008790.3

UDP-3-O-acyl N-acetylglucosamine deacetylase (1):
LOC101261245

UDP-3-O-(3-hydroxymyristoyl)glucosamine N-acyltransferase (1):
Solyc03g031560.4

Synthase (1):
LOC101259762

Tetra-acyl-disaccharide kinase (1):
- LOC101244506 (probable tetraacyldisaccharide 4'-kinase, mitochondrial)

3-deoxy-D-manno-octulosonic acid (Kdo) transferase (1):
Solyc10g083710.2

MapMan bin: Lipid metabolism > lipid A biosynthesis
Identifier: 5.6
Parent bin: Lipid metabolism
Child terms with annotated genes: Lipid metabolism > lipid A biosynthesis > UDP-N-acetylglucosamine O-acyltransferase (LpxA) (1); Lipid metabolism > lipid A biosynthesis > UDP-3-O-acyl N-acetylglucosamine deacetylase (LpxC) (1); Lipid metabolism > lipid A biosynthesis > UDP-3-O-(3-hydroxymyristoyl)glucosamine N-acyltransferase (LpxD) (1); Lipid metabolism > lipid A biosynthesis > lipid-A-disaccharide synthase (LpxB) (1); Lipid metabolism > lipid A biosynthesis > tetra-acyl-disaccharide kinase (LpxK) (1); Lipid metabolism > lipid A biosynthesis > 3-deoxy-D-manno-octulosonic acid (Kdo) transferase (KdtA) (1)
